Fatty acid biosynthesis - Leptospirillum ferriphilum ML-04
KEGG pathway lfi00061
Organism: Leptospirillum ferriphilum ML-04 (Prokaryotes > Bacteria > Nitrospirota > Leptospirillum)
The steps and any description are KEGG's general ones. This genome's genes are matched to them by orthology.
Class: Metabolism > Lipid metabolism

## Fatty acid biosynthesis, elongation (module M00083, complete in this genome)
1) Acetyl-[acyl-carrier protein] + Malonyl-[acyl-carrier protein] => Acetoacetyl-[acp]. Acetyl-[acyl-carrier protein] + Malonyl-[acyl-carrier protein] <=> Acetoacetyl-[acp] + CO2 + Acyl-carrier protein (R04355, EC 2.3.1.179). Catalysed by 3-oxoacyl-[acyl-carrier-protein] synthase II: LFML04_2129.
2) Acetoacetyl-[acp] <=> (3R)-3-Hydroxybutanoyl-[acyl-carrier protein]. (3R)-3-Hydroxybutanoyl-[acyl-carrier protein] + NADP+ <=> Acetoacetyl-[acp] + NADPH + H+ (R04533, EC 1.1.1.100). Catalysed by 3-oxoacyl-[acyl-carrier protein] reductase: LFML04_2131.
3) (3R)-3-Hydroxybutanoyl-[acyl-carrier protein] <=> But-2-enoyl-[acyl-carrier protein]. (3R)-3-Hydroxybutanoyl-[acyl-carrier protein] <=> But-2-enoyl-[acyl-carrier protein] + H2O (R04428, EC 4.2.1.59). Catalysed by 3-hydroxyacyl-[acyl-carrier-protein] dehydratase: LFML04_1219.
4) But-2-enoyl-[acyl-carrier protein] <=> Butyryl-[acp]. Butyryl-[acp] + NAD+ <=> But-2-enoyl-[acyl-carrier protein] + NADH + H+ (R04429, EC 1.3.1.9). Catalysed by enoyl-[acyl-carrier protein] reductase I: LFML04_1072. Alternatively: Butyryl-[acp] + NADP+ <=> But-2-enoyl-[acyl-carrier protein] + NADPH + H+ (R04430, EC 1.3.1.10). Catalysed by enoyl-[acyl-carrier protein] reductase I: LFML04_1072.
5) Butyryl-[acp] + Malonyl-[acyl-carrier protein] => 3-Oxohexanoyl-[acp]. Butyryl-[acp] + Malonyl-[acyl-carrier protein] <=> 3-Oxohexanoyl-[acp] + CO2 + Acyl-carrier protein (R04952, EC 2.3.1.179). Catalysed by 3-oxoacyl-[acyl-carrier-protein] synthase II: LFML04_2129.
6) 3-Oxohexanoyl-[acp] <=> (3R)-3-Hydroxyhexanoyl-[acyl-carrier protein]. (3R)-3-Hydroxyhexanoyl-[acyl-carrier protein] + NADP+ <=> 3-Oxohexanoyl-[acp] + NADPH + H+ (R04953, EC 1.1.1.100). Catalysed by 3-oxoacyl-[acyl-carrier protein] reductase: LFML04_2131.
7) (3R)-3-Hydroxyhexanoyl-[acyl-carrier protein] <=> trans-Hex-2-enoyl-[acp]. (3R)-3-Hydroxyhexanoyl-[acyl-carrier protein] <=> trans-Hex-2-enoyl-[acp] + H2O (R04954, EC 4.2.1.59). Catalysed by 3-hydroxyacyl-[acyl-carrier-protein] dehydratase: LFML04_1219.
8) trans-Hex-2-enoyl-[acp] <=> Hexanoyl-[acp]. Hexanoyl-[acp] + NAD+ <=> trans-Hex-2-enoyl-[acp] + NADH + H+ (R04955, EC 1.3.1.9). Catalysed by enoyl-[acyl-carrier protein] reductase I: LFML04_1072. Alternatively: Hexanoyl-[acp] + NADP+ <=> trans-Hex-2-enoyl-[acp] + NADPH + H+ (R04956, EC 1.3.1.10). Catalysed by enoyl-[acyl-carrier protein] reductase I: LFML04_1072.
9) Hexanoyl-[acp] + Malonyl-[acyl-carrier protein] => 3-Oxooctanoyl-[acp]. Hexanoyl-[acp] + Malonyl-[acyl-carrier protein] <=> 3-Oxooctanoyl-[acp] + CO2 + Acyl-carrier protein (R04957, EC 2.3.1.179). Catalysed by 3-oxoacyl-[acyl-carrier-protein] synthase II: LFML04_2129.
10) 3-Oxooctanoyl-[acp] <=> (3R)-3-Hydroxyoctanoyl-[acyl-carrier protein]. (3R)-3-Hydroxyoctanoyl-[acyl-carrier protein] + NADP+ <=> 3-Oxooctanoyl-[acp] + NADPH + H+ (R04536, EC 1.1.1.100). Catalysed by 3-oxoacyl-[acyl-carrier protein] reductase: LFML04_2131.
11) (3R)-3-Hydroxyoctanoyl-[acyl-carrier protein] <=> trans-Oct-2-enoyl-[acp]. (3R)-3-Hydroxyoctanoyl-[acyl-carrier protein] <=> trans-Oct-2-enoyl-[acp] + H2O (R04537, EC 4.2.1.59). Catalysed by 3-hydroxyacyl-[acyl-carrier-protein] dehydratase: LFML04_1219.
12) trans-Oct-2-enoyl-[acp] <=> Octanoyl-[acp]. Octanoyl-[acp] + NAD+ <=> trans-Oct-2-enoyl-[acp] + NADH + H+ (R04958, EC 1.3.1.9). Catalysed by enoyl-[acyl-carrier protein] reductase I: LFML04_1072. Alternatively: Octanoyl-[acp] + NADP+ <=> trans-Oct-2-enoyl-[acp] + NADPH + H+ (R04959, EC 1.3.1.10). Catalysed by enoyl-[acyl-carrier protein] reductase I: LFML04_1072.
13) Octanoyl-[acp] + Malonyl-[acyl-carrier protein] => 3-Oxodecanoyl-[acp]. Octanoyl-[acp] + Malonyl-[acyl-carrier protein] <=> 3-Oxodecanoyl-[acp] + CO2 + Acyl-carrier protein (R04960, EC 2.3.1.179). Catalysed by 3-oxoacyl-[acyl-carrier-protein] synthase II: LFML04_2129.
14) 3-Oxodecanoyl-[acp] <=> (3R)-3-Hydroxydecanoyl-[acyl-carrier protein]. (3R)-3-Hydroxydecanoyl-[acyl-carrier protein] + NADP+ <=> 3-Oxodecanoyl-[acp] + NADPH (R04534, EC 1.1.1.100). Catalysed by 3-oxoacyl-[acyl-carrier protein] reductase: LFML04_2131.
15) (3R)-3-Hydroxydecanoyl-[acyl-carrier protein] <=> trans-Dec-2-enoyl-[acp]. (3R)-3-Hydroxydecanoyl-[acyl-carrier protein] <=> trans-Dec-2-enoyl-[acp] + H2O (R04535, EC 4.2.1.59). Catalysed by 3-hydroxyacyl-[acyl-carrier-protein] dehydratase: LFML04_1219.
16) trans-Dec-2-enoyl-[acp] <=> Decanoyl-[acp]. Decanoyl-[acp] + NAD+ <=> trans-Dec-2-enoyl-[acp] + NADH + H+ (R04961, EC 1.3.1.9). Catalysed by enoyl-[acyl-carrier protein] reductase I: LFML04_1072. Alternatively: Decanoyl-[acp] + NADP+ <=> trans-Dec-2-enoyl-[acp] + NADPH + H+ (R04962, EC 1.3.1.10). Catalysed by enoyl-[acyl-carrier protein] reductase I: LFML04_1072.
17) Decanoyl-[acp] + Malonyl-[acyl-carrier protein] => 3-Oxododecanoyl-[acp]. Decanoyl-[acp] + Malonyl-[acyl-carrier protein] <=> 3-Oxododecanoyl-[acp] + CO2 + Acyl-carrier protein (R04963, EC 2.3.1.179). Catalysed by 3-oxoacyl-[acyl-carrier-protein] synthase II: LFML04_2129.
18) 3-Oxododecanoyl-[acp] <=> (3R)-3-Hydroxydodecanoyl-[acyl-carrier protein]. (3R)-3-Hydroxydodecanoyl-[acyl-carrier protein] + NADP+ <=> 3-Oxododecanoyl-[acp] + NADPH + H+ (R04964, EC 1.1.1.100). Catalysed by 3-oxoacyl-[acyl-carrier protein] reductase: LFML04_2131.
19) (3R)-3-Hydroxydodecanoyl-[acyl-carrier protein] <=> trans-Dodec-2-enoyl-[acp]. (3R)-3-Hydroxydodecanoyl-[acyl-carrier protein] <=> trans-Dodec-2-enoyl-[acp] + H2O (R04965, EC 4.2.1.59). Catalysed by 3-hydroxyacyl-[acyl-carrier-protein] dehydratase: LFML04_1219.
20) trans-Dodec-2-enoyl-[acp] <=> Dodecanoyl-[acyl-carrier protein]. Dodecanoyl-[acyl-carrier protein] + NAD+ <=> trans-Dodec-2-enoyl-[acp] + NADH + H+ (R04724, EC 1.3.1.9). Catalysed by enoyl-[acyl-carrier protein] reductase I: LFML04_1072. Alternatively: Dodecanoyl-[acyl-carrier protein] + NADP+ <=> trans-Dodec-2-enoyl-[acp] + NADPH + H+ (R04725, EC 1.3.1.10). Catalysed by enoyl-[acyl-carrier protein] reductase I: LFML04_1072.
21) Dodecanoyl-[acyl-carrier protein] + Malonyl-[acyl-carrier protein] => 3-Oxotetradecanoyl-[acp]. Dodecanoyl-[acyl-carrier protein] + Malonyl-[acyl-carrier protein] <=> 3-Oxotetradecanoyl-[acp] + CO2 + Acyl-carrier protein (R04726, EC 2.3.1.179). Catalysed by 3-oxoacyl-[acyl-carrier-protein] synthase II: LFML04_2129.
22) 3-Oxotetradecanoyl-[acp] <=> (3R)-3-Hydroxytetradecanoyl-[acyl-carrier protein]. (3R)-3-Hydroxytetradecanoyl-[acyl-carrier protein] + NADP+ <=> 3-Oxotetradecanoyl-[acp] + NADPH + H+ (R04566, EC 1.1.1.100). Catalysed by 3-oxoacyl-[acyl-carrier protein] reductase: LFML04_2131.
23) (3R)-3-Hydroxytetradecanoyl-[acyl-carrier protein] <=> trans-Tetradec-2-enoyl-[acp]. (3R)-3-Hydroxytetradecanoyl-[acyl-carrier protein] <=> trans-Tetradec-2-enoyl-[acp] + H2O (R04568, EC 4.2.1.59). Catalysed by 3-hydroxyacyl-[acyl-carrier-protein] dehydratase: LFML04_1219.
24) trans-Tetradec-2-enoyl-[acp] <=> Tetradecanoyl-[acp]. Tetradecanoyl-[acp] + NAD+ <=> trans-Tetradec-2-enoyl-[acp] + NADH + H+ (R04966, EC 1.3.1.9). Catalysed by enoyl-[acyl-carrier protein] reductase I: LFML04_1072. Alternatively: Tetradecanoyl-[acp] + NADP+ <=> trans-Tetradec-2-enoyl-[acp] + NADPH + H+ (R04967, EC 1.3.1.10). Catalysed by enoyl-[acyl-carrier protein] reductase I: LFML04_1072.
25) Tetradecanoyl-[acp] + Malonyl-[acyl-carrier protein] => 3-Oxohexadecanoyl-[acp]. Tetradecanoyl-[acp] + Malonyl-[acyl-carrier protein] <=> 3-Oxohexadecanoyl-[acp] + CO2 + Acyl-carrier protein (R04968, EC 2.3.1.179). Catalysed by 3-oxoacyl-[acyl-carrier-protein] synthase II: LFML04_2129.
26) 3-Oxohexadecanoyl-[acp] <=> (3R)-3-Hydroxypalmitoyl-[acyl-carrier protein]. (3R)-3-Hydroxypalmitoyl-[acyl-carrier protein] + NADP+ <=> 3-Oxohexadecanoyl-[acp] + NADPH + H+ (R04543, EC 1.1.1.100). Catalysed by 3-oxoacyl-[acyl-carrier protein] reductase: LFML04_2131.
27) (3R)-3-Hydroxypalmitoyl-[acyl-carrier protein] <=> trans-Hexadec-2-enoyl-[acp]. (3R)-3-Hydroxypalmitoyl-[acyl-carrier protein] <=> trans-Hexadec-2-enoyl-[acp] + H2O (R04544, EC 4.2.1.59). Catalysed by 3-hydroxyacyl-[acyl-carrier-protein] dehydratase: LFML04_1219.
28) trans-Hexadec-2-enoyl-[acp] <=> Hexadecanoyl-[acp]. Hexadecanoyl-[acp] + NAD+ <=> trans-Hexadec-2-enoyl-[acp] + NADH + H+ (R04969, EC 1.3.1.9). Catalysed by enoyl-[acyl-carrier protein] reductase I: LFML04_1072. Alternatively: Hexadecanoyl-[acp] + NADP+ <=> trans-Hexadec-2-enoyl-[acp] + NADPH + H+ (R04970, EC 1.3.1.10). Catalysed by enoyl-[acyl-carrier protein] reductase I: LFML04_1072.

## Fatty acid biosynthesis, initiation (module M00082, complete in this genome)
1) Acetyl-CoA <=> Malonyl-CoA. ATP + Acetyl-CoA + HCO3- <=> ADP + Orthophosphate + Malonyl-CoA (R00742, EC 6.4.1.2). Catalysed by acetyl-CoA carboxylase, biotin carboxylase subunit: LFML04_1523; acetyl-CoA carboxylase carboxyl transferase subunit alpha: accA (LFML04_1358); acetyl-CoA carboxylase carboxyl transferase subunit beta: accD (LFML04_1940); acetyl-CoA carboxylase biotin carboxyl carrier protein: accB (LFML04_1522).
2) Malonyl-CoA => Malonyl-[acyl-carrier protein]. Malonyl-CoA + Acyl-carrier protein <=> CoA + Malonyl-[acyl-carrier protein] (R01626, EC 2.3.1.39). Catalysed by [acyl-carrier-protein] S-malonyltransferase: fabD (LFML04_2132).
3) From the substrate of step 1: Acetyl-CoA => Acetyl-[acyl-carrier protein]. Reaction R01624. No gene is listed for this step.
4) Acetyl-[acyl-carrier protein] + Malonyl-[acyl-carrier protein] => Acetoacetyl-[acp]. Reaction R04355 (LFML04_2129), as in step 1 of module M00083.
- Alternative to steps 3-4: Acetyl-CoA + Malonyl-[acyl-carrier protein] => Acetoacetyl-[acp]. Acetyl-CoA + Malonyl-[acyl-carrier protein] <=> Acetoacetyl-[acp] + CoA + CO2 (R10707, EC 2.3.1.180). Catalysed by 3-oxoacyl-[acyl-carrier-protein] synthase III: fabH (LFML04_0059), LFML04_2133.

## Further reactions
- Hexadecanoic acid => Palmitoyl-CoA. ATP + Hexadecanoic acid + CoA <=> AMP + Palmitoyl-CoA + Diphosphate (R01280, EC 6.2.1.3). Catalysed by long-chain-fatty-acid---CoA ligase: LFML04_1011.
- Acyl-[acyl-carrier protein] + Malonyl-[acyl-carrier protein] => 3-Oxoacyl-[acyl-carrier protein]. Acyl-[acyl-carrier protein] + Malonyl-[acyl-carrier protein] <=> 3-Oxoacyl-[acyl-carrier protein] + CO2 + Acyl-carrier protein (R02768, EC 2.3.1.179). Catalysed by 3-oxoacyl-[acyl-carrier-protein] synthase II: LFML04_2129.
- 3-Oxoacyl-[acyl-carrier protein] <=> (3R)-3-Hydroxyacyl-[acyl-carrier protein]. (3R)-3-Hydroxyacyl-[acyl-carrier protein] + NADP+ <=> 3-Oxoacyl-[acyl-carrier protein] + NADPH + H+ (R02767, EC 1.1.1.100). Catalysed by 3-oxoacyl-[acyl-carrier protein] reductase: LFML04_2131.
- (3R)-3-Hydroxyacyl-[acyl-carrier protein] <=> trans-2,3-Dehydroacyl-[acyl-carrier protein]. (3R)-3-Hydroxyacyl-[acyl-carrier protein] <=> trans-2,3-Dehydroacyl-[acyl-carrier protein] + H2O (R10208, EC 4.2.1.59). Catalysed by 3-hydroxyacyl-[acyl-carrier-protein] dehydratase: LFML04_1219.
- trans-2,3-Dehydroacyl-[acyl-carrier protein] <=> Acyl-[acyl-carrier protein]. Acyl-[acyl-carrier protein] + NAD+ <=> trans-2,3-Dehydroacyl-[acyl-carrier protein] + NADH + H+ (R01403, EC 1.3.1.9). Catalysed by enoyl-[acyl-carrier protein] reductase I: LFML04_1072.
- trans-2,3-Dehydroacyl-[acyl-carrier protein] <=> Acyl-[acyl-carrier protein]. Acyl-[acyl-carrier protein] + NADP+ <=> trans-2,3-Dehydroacyl-[acyl-carrier protein] + NADPH + H+ (R01404, EC 1.3.1.10). Catalysed by enoyl-[acyl-carrier protein] reductase I: LFML04_1072.
- Hexadecanoyl-[acp] + Malonyl-[acyl-carrier protein] => 3-Oxostearoyl-[acp]. Hexadecanoyl-[acp] + Malonyl-[acyl-carrier protein] <=> 3-Oxostearoyl-[acp] + Acyl-carrier protein + CO2 (R07762, EC 2.3.1.179). Catalysed by 3-oxoacyl-[acyl-carrier-protein] synthase II: LFML04_2129.
- 3-Oxostearoyl-[acp] <=> (3R)-3-Hydroxyoctadecanoyl-[acyl-carrier protein]. 3-Oxostearoyl-[acp] + NADPH + H+ <=> (3R)-3-Hydroxyoctadecanoyl-[acyl-carrier protein] + NADP+ (R07763, EC 1.1.1.100). Catalysed by 3-oxoacyl-[acyl-carrier protein] reductase: LFML04_2131.
- (3R)-3-Hydroxyoctadecanoyl-[acyl-carrier protein] <=> (2E)-Octadecenoyl-[acp]. (3R)-3-Hydroxyoctadecanoyl-[acyl-carrier protein] <=> (2E)-Octadecenoyl-[acp] + H2O (R07764, EC 2.3.1.-, 4.2.1.-). Catalysed by 3-hydroxyacyl-[acyl-carrier-protein] dehydratase: LFML04_1219.
- (2E)-Octadecenoyl-[acp] <=> Octadecanoyl-[acyl-carrier protein]. (2E)-Octadecenoyl-[acp] + NADH + H+ <=> Octadecanoyl-[acyl-carrier protein] + NAD+ (R07765, EC 1.3.1.9). Catalysed by enoyl-[acyl-carrier protein] reductase I: LFML04_1072.
- Octadecanoyl-[acyl-carrier protein] => Oleoyl-[acyl-carrier protein]. Octadecanoyl-[acyl-carrier protein] + 2 Reduced ferredoxin + Oxygen + 2 H+ <=> Oleoyl-[acyl-carrier protein] + 2 Oxidized ferredoxin + 2 H2O (R03370, EC 1.14.19.2). Catalysed by acyl-[acyl-carrier protein] desaturase: LFML04_1406, LFML04_1474.
- Hexadecanoyl-[acp] => Hexadecenoyl-[acyl-carrier protein]. Hexadecanoyl-[acp] + 2 Reduced ferredoxin + Oxygen + 2 H+ <=> Hexadecenoyl-[acyl-carrier protein] + 2 Oxidized ferredoxin + 2 H2O (R08161, EC 1.14.19.2). Catalysed by acyl-[acyl-carrier protein] desaturase: LFML04_1406, LFML04_1474.
- Long-chain fatty acid => Long-chain acyl-CoA. ATP + Long-chain fatty acid + CoA <=> AMP + Diphosphate + Long-chain acyl-CoA (R00390, EC 6.2.1.3). Catalysed by long-chain-fatty-acid---CoA ligase: LFML04_1011.

## Other genes on the map
- acpP (LFML04_2130): acyl carrier protein (ACP) [K02078]

## Modules complete in this genome
- beta-Oxidation, acyl-CoA synthesis (M00086)
- Fatty acid biosynthesis, initiation (M00082)
- Fatty acid biosynthesis, elongation (M00083)
